Benzoate degradation in Gehongia tenuis
Subsystem of 2763655.3 (emmamglass/ProbioticsAndWomensHealth), a genome-scale metabolic model of Gehongia tenuis. It holds 4 reactions and 6 genes.
The model file names no subsystems; reactions are grouped by the subsystem or pathway that their identifiers have in BiGG, VMH, KEGG or MetaCyc, so a group may be only a fragment of its pathway.
Gene identifiers with a prefix, such as vbc:C5Q97_18630, appear to be sequence matches in KEGG and can belong to other species.

1. 4-Carboxymuconolactone carboxy-lyase, EC 4.1.1.44
   4-Carboxymuconolactone + H+ => 3-oxoadipate-enol-lactone + CO2  (cytosol)
   Genes: vbc:C5Q97_18630 or bprs:CK3_15010 or cfon:HZU75_15240 or rsc:RCFBP_11121

2. 4-Hydroxy-4-Methyl-2-Oxoglutarate Pyruvate-Lyase (Pyruvate-Forming), EC 4.1.3.17
   Parapyruvate <=> 2 Pyruvate  (cytosol)
   Genes: halg:HUG10_15900

3. 4-Carboxy-4-Hydroxy-2-Oxoadipate Oxaloacetate-Lyase (Pyruvate-Forming), EC 4.1.3.17
   4-Carboxy-4-hydroxy-2-oxoadipate <=> Pyruvate + Oxaloacetate  (cytosol)
   Genes: halg:HUG10_15900

4. 4-oxalocrotonate tautomerase, EC 5.3.2.-, 5.3.2.6
   2-Hydroxymuconate <=> 4-Oxalocrotonate  (cytosol)
   Genes: dpg:DESPIGER_0424